Organism: Sediminicola YIK13, genome GCF_001430825.1 (Bacteroidota); 4 of 9 orthologous groups of one pathway present.

- UbiA, 4-hydroxybenzoate polyprenyltransferase (COG0382; EC 2.5.1.39): SB49_RS01980 (WP_062053358.1, 285 aa), SB49_RS09895 (WP_062056141.1, 301 aa)
  an all-trans-polyprenyl diphosphate + 4-hydroxybenzoate = a 4-hydroxy-3-(all-trans-polyprenyl)benzoate + diphosphate
- UbiH, 2-polyprenyl-6-methoxyphenol hydroxylase (COG0654; EC 1.14.13.240): SB49_RS00585 (WP_062052879.1, 446 aa)
  a 2-(all-trans-polyprenyl)phenol + NADPH + O2 + H(+) = a 3-(all-trans-polyprenyl)benzene-1,2-diol + NADP(+) + H2O
- AarF, Probable protein kinase of UbiI (COG0661): SB49_RS01150 (WP_062053067.1, 435 aa)
- UbiG, 2-polyprenyl-6-hydroxyphenol methylase (COG2227; EC 2.1.1.222): SB49_RS03755 (WP_062053985.1, 241 aa), SB49_RS08355 (WP_062055613.1, 238 aa), SB49_RS12135 (WP_062056959.1, 275 aa)
  a 3-(all-trans-polyprenyl)benzene-1,2-diol + S-adenosyl-L-methionine = a 2-methoxy-6-(all-trans-polyprenyl)phenol + S-adenosyl-L-homocysteine + H(+)
Not found in this genome: UbiC (COG3161), UbiD (COG0043), UbiX (COG0163), COQ7 (COG2941), COQ4 (COG5031)

Pathway or system: Ubiquinone biosynthesis.
